Selenocompound metabolism - Desulfovibrio falkowii
KEGG pathway dfk00450
Organism: Desulfovibrio falkowii (Prokaryotes > Bacteria > Thermodesulfobacteriota > Desulfovibrio)
Projected from a reference pathway through KEGG orthologs, so not all of it need apply to this organism.
Only part of this genome's gene assignments is listed here.
Class: Metabolism > Metabolism of other amino acids

Reactions:
- Hydrogen selenide => Selenophosphoric acid. ATP + Hydrogen selenide + H2O <=> AMP + Selenophosphoric acid + Orthophosphate (R03595, EC 2.7.9.3). Catalysed by selenide, water dikinase: selD (ACF3NB_07620).
- Selenate => Adenylyl selenate. ATP + Selenate <=> Diphosphate + Adenylyl selenate (R04929, EC 2.7.7.4). Catalysed by sulfate adenylyltransferase: sat (ACF3NB_08825).
